Glycerol degradation via glycerol kinase pathway in Monilinia laxa

Class: Polyol metabolism. Proteins placed by automatic annotation (unreviewed entries).

Other members. Genes: EYC80_006867 (A0A5N6JZM0), EYC80_000339 (A0A5N6KAB7)
